C.cajan_09190 targets (part 1 of 2)
Cajanus cajan, PlantRegMap

Method: promoter motif matches that lie in conserved elements or pass the FunTFBS conservation filter

Targets with a functional binding site (FunTFBS) (596):
C.cajan_00047, C.cajan_00051, C.cajan_00231, C.cajan_00305, C.cajan_00314, C.cajan_00358, C.cajan_00427, C.cajan_00461, C.cajan_00686, C.cajan_00871, C.cajan_00950, C.cajan_00982, C.cajan_01060, C.cajan_01327, C.cajan_01456, C.cajan_01570, C.cajan_01581, C.cajan_01635, C.cajan_01738, C.cajan_01771, C.cajan_01818, C.cajan_01958, C.cajan_02026, C.cajan_02237, C.cajan_02449,
C.cajan_02508, C.cajan_02641, C.cajan_02661, C.cajan_02919, C.cajan_02972, C.cajan_02973, C.cajan_02974, C.cajan_03059, C.cajan_03105, C.cajan_03207, C.cajan_03303, C.cajan_03597, C.cajan_03641, C.cajan_03648, C.cajan_03942, C.cajan_03957, C.cajan_03979, C.cajan_04016, C.cajan_04047, C.cajan_04085, C.cajan_04111, C.cajan_04250, C.cajan_04432, C.cajan_04524, C.cajan_04781,
C.cajan_04913, C.cajan_05012, C.cajan_05014, C.cajan_05071, C.cajan_05313, C.cajan_05330, C.cajan_05335, C.cajan_05461, C.cajan_05465, C.cajan_05541, C.cajan_05566, C.cajan_05617, C.cajan_05658, C.cajan_05681, C.cajan_05692, C.cajan_05746, C.cajan_05816, C.cajan_05938, C.cajan_05994, C.cajan_06130, C.cajan_06131, C.cajan_06168, C.cajan_06322, C.cajan_06365, C.cajan_06371,
C.cajan_06498, C.cajan_06509, C.cajan_06584, C.cajan_06629, C.cajan_06723, C.cajan_06779, C.cajan_06793, C.cajan_06816, C.cajan_06827, C.cajan_06927, C.cajan_06939, C.cajan_07072, C.cajan_07135, C.cajan_07142, C.cajan_07160, C.cajan_07193, C.cajan_07221, C.cajan_07242, C.cajan_07307, C.cajan_07360, C.cajan_07363, C.cajan_07371, C.cajan_07378, C.cajan_07561, C.cajan_07618,
C.cajan_07664, C.cajan_07665, C.cajan_07668, C.cajan_07879, C.cajan_07915, C.cajan_07916, C.cajan_07922, C.cajan_07993, C.cajan_08038, C.cajan_08048, C.cajan_08111, C.cajan_08296, C.cajan_08297, C.cajan_08447, C.cajan_08452, C.cajan_08453, C.cajan_08457, C.cajan_08699, C.cajan_08714, C.cajan_08720, C.cajan_08889, C.cajan_08902, C.cajan_08945, C.cajan_08969, C.cajan_09093,
C.cajan_09138, C.cajan_09241, C.cajan_09402, C.cajan_09473, C.cajan_09489, C.cajan_09648, C.cajan_09709, C.cajan_09719, C.cajan_09754, C.cajan_09765, C.cajan_09775, C.cajan_09780, C.cajan_09827, C.cajan_09832, C.cajan_09926, C.cajan_09969, C.cajan_10008, C.cajan_10100, C.cajan_10368, C.cajan_10370, C.cajan_10469, C.cajan_10472, C.cajan_10511, C.cajan_10651, C.cajan_10805,
C.cajan_10996, C.cajan_11026, C.cajan_11093, C.cajan_11157, C.cajan_11158, C.cajan_11444, C.cajan_11567, C.cajan_11703, C.cajan_11723, C.cajan_11835, C.cajan_11850, C.cajan_11889, C.cajan_11911, C.cajan_11947, C.cajan_11989, C.cajan_12116, C.cajan_12178, C.cajan_12235, C.cajan_12247, C.cajan_12337, C.cajan_12390, C.cajan_12418, C.cajan_12442, C.cajan_12481, C.cajan_12509,
C.cajan_12525, C.cajan_12585, C.cajan_12592, C.cajan_12744, C.cajan_12746, C.cajan_12790, C.cajan_12827, C.cajan_12888, C.cajan_12889, C.cajan_12897, C.cajan_12924, C.cajan_13126, C.cajan_13272, C.cajan_13276, C.cajan_13303, C.cajan_13558, C.cajan_13600, C.cajan_13661, C.cajan_13937, C.cajan_14006, C.cajan_14055, C.cajan_14065, C.cajan_14066, C.cajan_14233, C.cajan_14286,
C.cajan_14624, C.cajan_14732, C.cajan_14820, C.cajan_14962, C.cajan_15038, C.cajan_15311, C.cajan_15420, C.cajan_15423, C.cajan_15520, C.cajan_15580, C.cajan_15701, C.cajan_15702, C.cajan_15844, C.cajan_16059, C.cajan_16090, C.cajan_16127, C.cajan_16279, C.cajan_16327, C.cajan_16332, C.cajan_16382, C.cajan_16467, C.cajan_16494, C.cajan_16500, C.cajan_16515, C.cajan_16568,
C.cajan_17215, C.cajan_17278, C.cajan_17624, C.cajan_17705, C.cajan_17751, C.cajan_17778, C.cajan_17808, C.cajan_17846, C.cajan_17862, C.cajan_17894, C.cajan_17992, C.cajan_18042, C.cajan_18084, C.cajan_18185, C.cajan_18186, C.cajan_18215, C.cajan_18216, C.cajan_18253, C.cajan_18335, C.cajan_18592, C.cajan_18649, C.cajan_18941, C.cajan_18954, C.cajan_18962, C.cajan_19090,
C.cajan_19136, C.cajan_19144, C.cajan_19153, C.cajan_19251, C.cajan_19363, C.cajan_19499, C.cajan_19502, C.cajan_19509, C.cajan_19559, C.cajan_19569, C.cajan_19574, C.cajan_19687, C.cajan_19730, C.cajan_19865, C.cajan_19909, C.cajan_19921, C.cajan_19927, C.cajan_19981, C.cajan_19990, C.cajan_20001, C.cajan_20097, C.cajan_20116, C.cajan_20158, C.cajan_20190, C.cajan_20288,
C.cajan_20335, C.cajan_20340, C.cajan_20355, C.cajan_20380, C.cajan_20386, C.cajan_20463, C.cajan_20477, C.cajan_20508, C.cajan_20524, C.cajan_20566, C.cajan_20590, C.cajan_20607, C.cajan_20776, C.cajan_20790, C.cajan_21010, C.cajan_21024, C.cajan_21045, C.cajan_21170, C.cajan_21175, C.cajan_21202, C.cajan_21275, C.cajan_21434, C.cajan_21472, C.cajan_21519, C.cajan_21528,
C.cajan_21764, C.cajan_21788, C.cajan_21791, C.cajan_21793, C.cajan_21918, C.cajan_21922, C.cajan_21928, C.cajan_22028, C.cajan_22112, C.cajan_22133, C.cajan_22143, C.cajan_22170, C.cajan_22283, C.cajan_22295, C.cajan_22327, C.cajan_22350, C.cajan_22357, C.cajan_22406, C.cajan_22497, C.cajan_22548, C.cajan_22564, C.cajan_22769, C.cajan_22780, C.cajan_22789, C.cajan_22888,
C.cajan_22899, C.cajan_22915, C.cajan_23124, C.cajan_23139, C.cajan_23145, C.cajan_23177, C.cajan_23207, C.cajan_23245, C.cajan_23292, C.cajan_23309, C.cajan_23447, C.cajan_23506, C.cajan_23513, C.cajan_23533, C.cajan_23560, C.cajan_23651, C.cajan_23658, C.cajan_23719, C.cajan_23790, C.cajan_23857, C.cajan_23876, C.cajan_23954, C.cajan_24016, C.cajan_24059, C.cajan_24294,
C.cajan_24309, C.cajan_24320, C.cajan_24407, C.cajan_24431, C.cajan_24490, C.cajan_24542, C.cajan_24640, C.cajan_24653, C.cajan_24676, C.cajan_24756, C.cajan_24882, C.cajan_24983, C.cajan_25064, C.cajan_25281, C.cajan_25324, C.cajan_25335, C.cajan_25406, C.cajan_25483, C.cajan_25511, C.cajan_25560, C.cajan_25594, C.cajan_25634, C.cajan_25764, C.cajan_25861, C.cajan_25902,
C.cajan_26000, C.cajan_26025, C.cajan_26145, C.cajan_26163, C.cajan_26338, C.cajan_26415, C.cajan_26439, C.cajan_26482, C.cajan_26569, C.cajan_26775, C.cajan_26804, C.cajan_26839, C.cajan_26893, C.cajan_26986, C.cajan_27016, C.cajan_27027, C.cajan_27048, C.cajan_27156, C.cajan_27255, C.cajan_27629, C.cajan_27632, C.cajan_27692, C.cajan_27694, C.cajan_27792, C.cajan_27836,
C.cajan_27976, C.cajan_28061, C.cajan_28073, C.cajan_28196, C.cajan_28221, C.cajan_28279, C.cajan_28489, C.cajan_28534, C.cajan_28600, C.cajan_28605, C.cajan_28759, C.cajan_28823, C.cajan_28832, C.cajan_28933, C.cajan_29175, C.cajan_29266, C.cajan_29268, C.cajan_29273, C.cajan_29424, C.cajan_29446, C.cajan_29453, C.cajan_29525, C.cajan_29566, C.cajan_29581, C.cajan_29701,
C.cajan_29713, C.cajan_29856, C.cajan_29973, C.cajan_30147, C.cajan_30211, C.cajan_30217, C.cajan_30386, C.cajan_30415, C.cajan_30539, C.cajan_30568, C.cajan_30639, C.cajan_30677, C.cajan_30782, C.cajan_30922, C.cajan_31010, C.cajan_31052, C.cajan_31252, C.cajan_31402, C.cajan_31413, C.cajan_31440, C.cajan_31545, C.cajan_31603, C.cajan_31781, C.cajan_31828, C.cajan_31915,
C.cajan_32130, C.cajan_32145, C.cajan_32351, C.cajan_32356, C.cajan_32358, C.cajan_32387, C.cajan_32501, C.cajan_32858, C.cajan_32963, C.cajan_32987, C.cajan_33012, C.cajan_33201, C.cajan_33234, C.cajan_33320, C.cajan_33632, C.cajan_33645, C.cajan_33872, C.cajan_33933, C.cajan_33981, C.cajan_34018, C.cajan_34060, C.cajan_34069, C.cajan_34121, C.cajan_34127, C.cajan_34199,
C.cajan_34338, C.cajan_34343, C.cajan_34370, C.cajan_34382, C.cajan_34426, C.cajan_34554, C.cajan_34564, C.cajan_34658, C.cajan_34660, C.cajan_34724, C.cajan_34725, C.cajan_34924, C.cajan_34992, C.cajan_35112, C.cajan_35156, C.cajan_35302, C.cajan_35523, C.cajan_35535, C.cajan_35548, C.cajan_35724, C.cajan_35806, C.cajan_35972, C.cajan_35974, C.cajan_36125, C.cajan_36155,
C.cajan_36220, C.cajan_36226, C.cajan_36280, C.cajan_36377, C.cajan_36464, C.cajan_36607, C.cajan_36791, C.cajan_36831, C.cajan_36841, C.cajan_37103, C.cajan_37320, C.cajan_37346, C.cajan_37560, C.cajan_37634, C.cajan_37663, C.cajan_37689, C.cajan_37703, C.cajan_37718, C.cajan_37731, C.cajan_37732, C.cajan_37847, C.cajan_37870, C.cajan_37938, C.cajan_38026, C.cajan_38117,
C.cajan_38160, C.cajan_38201, C.cajan_38211, C.cajan_38274, C.cajan_38304, C.cajan_38423, C.cajan_38455, C.cajan_38539, C.cajan_38580, C.cajan_38891, C.cajan_39129, C.cajan_39374, C.cajan_39492, C.cajan_39557, C.cajan_39696, C.cajan_39719, C.cajan_39778, C.cajan_39933, C.cajan_39998, C.cajan_40026, C.cajan_40233, C.cajan_40463, C.cajan_40685, C.cajan_40808, C.cajan_40809,
C.cajan_40969, C.cajan_41107, C.cajan_41158, C.cajan_41268, C.cajan_41271, C.cajan_41287, C.cajan_41323, C.cajan_41421, C.cajan_41507, C.cajan_41624, C.cajan_41694, C.cajan_41701, C.cajan_41703, C.cajan_41718, C.cajan_41798, C.cajan_41952, C.cajan_41962, C.cajan_41978, C.cajan_42135, C.cajan_42320, C.cajan_42337, C.cajan_42678, C.cajan_42718, C.cajan_42763, C.cajan_43233,
C.cajan_43369, C.cajan_43951, C.cajan_44036, C.cajan_44384, C.cajan_44743, C.cajan_44777, C.cajan_44856, C.cajan_45122, C.cajan_45216, C.cajan_45575, C.cajan_45645, C.cajan_45689, C.cajan_45835, C.cajan_45880, C.cajan_45968, C.cajan_46460, C.cajan_46611, C.cajan_46625, C.cajan_46630, C.cajan_47265, C.cajan_47513

Targets with a motif in a conserved element (2025):
C.cajan_00025 C.cajan_00061 C.cajan_00075 C.cajan_00100 C.cajan_00163 C.cajan_00174 C.cajan_00191 C.cajan_00257 C.cajan_00278 C.cajan_00303 C.cajan_00316 C.cajan_00324 C.cajan_00326 C.cajan_00367 C.cajan_00430 C.cajan_00444 C.cajan_00455 C.cajan_00496 C.cajan_00506 C.cajan_00511 C.cajan_00518 C.cajan_00556 C.cajan_00558 C.cajan_00611 C.cajan_00646
C.cajan_00649 C.cajan_00654 C.cajan_00690 C.cajan_00694 C.cajan_00695 C.cajan_00726 C.cajan_00733 C.cajan_00742 C.cajan_00782 C.cajan_00794 C.cajan_00833 C.cajan_00892 C.cajan_00895 C.cajan_00906 C.cajan_00928 C.cajan_00958 C.cajan_00960 C.cajan_00966 C.cajan_00976 C.cajan_01004 C.cajan_01027 C.cajan_01044 C.cajan_01177 C.cajan_01234 C.cajan_01255
C.cajan_01304 C.cajan_01319 C.cajan_01365 C.cajan_01394 C.cajan_01434 C.cajan_01462 C.cajan_01463 C.cajan_01485 C.cajan_01486 C.cajan_01517 C.cajan_01541 C.cajan_01565 C.cajan_01573 C.cajan_01584 C.cajan_01591 C.cajan_01651 C.cajan_01656 C.cajan_01661 C.cajan_01703 C.cajan_01705 C.cajan_01706 C.cajan_01715 C.cajan_01719 C.cajan_01735 C.cajan_01765
C.cajan_01770 C.cajan_01787 C.cajan_01836 C.cajan_01874 C.cajan_01917 C.cajan_01991 C.cajan_02012 C.cajan_02049 C.cajan_02066 C.cajan_02094 C.cajan_02100 C.cajan_02101 C.cajan_02204 C.cajan_02240 C.cajan_02253 C.cajan_02256 C.cajan_02260 C.cajan_02305 C.cajan_02329 C.cajan_02340 C.cajan_02341 C.cajan_02431 C.cajan_02458 C.cajan_02480 C.cajan_02507
C.cajan_02595 C.cajan_02606 C.cajan_02613 C.cajan_02614 C.cajan_02616 C.cajan_02618 C.cajan_02623 C.cajan_02629 C.cajan_02635 C.cajan_02644 C.cajan_02647 C.cajan_02653 C.cajan_02659 C.cajan_02672 C.cajan_02685 C.cajan_02745 C.cajan_02765 C.cajan_02848 C.cajan_02851 C.cajan_02868 C.cajan_02869 C.cajan_02870 C.cajan_02903 C.cajan_02905 C.cajan_02911
C.cajan_02920 C.cajan_02926 C.cajan_02948 C.cajan_02951 C.cajan_02958 C.cajan_02969 C.cajan_02970 C.cajan_02995 C.cajan_03078 C.cajan_03104 C.cajan_03113 C.cajan_03126 C.cajan_03158 C.cajan_03178 C.cajan_03179 C.cajan_03185 C.cajan_03355 C.cajan_03359 C.cajan_03393 C.cajan_03396 C.cajan_03436 C.cajan_03447 C.cajan_03472 C.cajan_03476 C.cajan_03521
C.cajan_03522 C.cajan_03571 C.cajan_03626 C.cajan_03628 C.cajan_03636 C.cajan_03643 C.cajan_03646 C.cajan_03655 C.cajan_03667 C.cajan_03668 C.cajan_03705 C.cajan_03723 C.cajan_03752 C.cajan_03774 C.cajan_03778 C.cajan_03779 C.cajan_03781 C.cajan_03823 C.cajan_03836 C.cajan_03845 C.cajan_03857 C.cajan_03901 C.cajan_03910 C.cajan_03939 C.cajan_03956
C.cajan_03962 C.cajan_03970 C.cajan_03977 C.cajan_03989 C.cajan_04010 C.cajan_04019 C.cajan_04021 C.cajan_04048 C.cajan_04054 C.cajan_04092 C.cajan_04100 C.cajan_04101 C.cajan_04102 C.cajan_04108 C.cajan_04138 C.cajan_04139 C.cajan_04141 C.cajan_04218 C.cajan_04228 C.cajan_04245 C.cajan_04266 C.cajan_04286 C.cajan_04287 C.cajan_04289 C.cajan_04297
C.cajan_04310 C.cajan_04315 C.cajan_04322 C.cajan_04324 C.cajan_04326 C.cajan_04334 C.cajan_04344 C.cajan_04349 C.cajan_04371 C.cajan_04386 C.cajan_04395 C.cajan_04428 C.cajan_04440 C.cajan_04464 C.cajan_04466 C.cajan_04472 C.cajan_04475 C.cajan_04482 C.cajan_04494 C.cajan_04622 C.cajan_04637 C.cajan_04640 C.cajan_04649 C.cajan_04674 C.cajan_04682
C.cajan_04706 C.cajan_04729 C.cajan_04758 C.cajan_04764 C.cajan_04767 C.cajan_04811 C.cajan_04832 C.cajan_04881 C.cajan_04882 C.cajan_04900 C.cajan_04918 C.cajan_04968 C.cajan_05006 C.cajan_05041 C.cajan_05060 C.cajan_05069 C.cajan_05099 C.cajan_05102 C.cajan_05112 C.cajan_05116 C.cajan_05124 C.cajan_05134 C.cajan_05153 C.cajan_05197 C.cajan_05221
C.cajan_05234 C.cajan_05256 C.cajan_05258 C.cajan_05265 C.cajan_05270 C.cajan_05283 C.cajan_05306 C.cajan_05314 C.cajan_05315 C.cajan_05331 C.cajan_05349 C.cajan_05376 C.cajan_05377 C.cajan_05380 C.cajan_05455 C.cajan_05456 C.cajan_05485 C.cajan_05508 C.cajan_05512 C.cajan_05555 C.cajan_05572 C.cajan_05624 C.cajan_05643 C.cajan_05650 C.cajan_05656
C.cajan_05668 C.cajan_05700 C.cajan_05722 C.cajan_05723 C.cajan_05762 C.cajan_05766 C.cajan_05768 C.cajan_05775 C.cajan_05787 C.cajan_05822 C.cajan_05835 C.cajan_05880 C.cajan_05892 C.cajan_05894 C.cajan_05899 C.cajan_05905 C.cajan_05907 C.cajan_05914 C.cajan_05915 C.cajan_05945 C.cajan_05948 C.cajan_05959 C.cajan_05963 C.cajan_05970 C.cajan_05985
C.cajan_06012 C.cajan_06015 C.cajan_06025 C.cajan_06134 C.cajan_06172 C.cajan_06187 C.cajan_06198 C.cajan_06232 C.cajan_06237 C.cajan_06252 C.cajan_06253 C.cajan_06259 C.cajan_06260 C.cajan_06276 C.cajan_06341 C.cajan_06350 C.cajan_06364 C.cajan_06386 C.cajan_06418 C.cajan_06491 C.cajan_06568 C.cajan_06594 C.cajan_06612 C.cajan_06621 C.cajan_06627
C.cajan_06634 C.cajan_06642 C.cajan_06694 C.cajan_06705 C.cajan_06713 C.cajan_06744 C.cajan_06768 C.cajan_06780 C.cajan_06803 C.cajan_06812 C.cajan_06820 C.cajan_06830 C.cajan_06848 C.cajan_06853 C.cajan_06864 C.cajan_06885 C.cajan_06896 C.cajan_06899 C.cajan_06912 C.cajan_06923 C.cajan_06924 C.cajan_06953 C.cajan_06954 C.cajan_06965 C.cajan_06966
C.cajan_06981 C.cajan_06996 C.cajan_07011 C.cajan_07043 C.cajan_07057 C.cajan_07099 C.cajan_07189 C.cajan_07197 C.cajan_07216 C.cajan_07225 C.cajan_07228 C.cajan_07230 C.cajan_07238 C.cajan_07239 C.cajan_07256 C.cajan_07287 C.cajan_07319 C.cajan_07375 C.cajan_07410 C.cajan_07419 C.cajan_07474 C.cajan_07480 C.cajan_07492 C.cajan_07512 C.cajan_07534
C.cajan_07588 C.cajan_07589 C.cajan_07605 C.cajan_07606 C.cajan_07646 C.cajan_07667 C.cajan_07683 C.cajan_07687 C.cajan_07754 C.cajan_07758 C.cajan_07781 C.cajan_07811 C.cajan_07819 C.cajan_07820 C.cajan_07824 C.cajan_07826 C.cajan_07839 C.cajan_07847 C.cajan_07854 C.cajan_07858 C.cajan_07862 C.cajan_07896 C.cajan_07899 C.cajan_07931 C.cajan_07943
C.cajan_07945 C.cajan_07949 C.cajan_07953 C.cajan_07967 C.cajan_07988 C.cajan_08009 C.cajan_08022 C.cajan_08043 C.cajan_08044 C.cajan_08050 C.cajan_08057 C.cajan_08078 C.cajan_08089 C.cajan_08092 C.cajan_08113 C.cajan_08117 C.cajan_08139 C.cajan_08142 C.cajan_08143 C.cajan_08149 C.cajan_08153 C.cajan_08154 C.cajan_08162 C.cajan_08166 C.cajan_08167
C.cajan_08171 C.cajan_08172 C.cajan_08175 C.cajan_08179 C.cajan_08181 C.cajan_08258 C.cajan_08282 C.cajan_08299 C.cajan_08319 C.cajan_08336 C.cajan_08352 C.cajan_08354 C.cajan_08368 C.cajan_08369 C.cajan_08380 C.cajan_08408 C.cajan_08471 C.cajan_08479 C.cajan_08486 C.cajan_08504 C.cajan_08518 C.cajan_08519 C.cajan_08615 C.cajan_08638 C.cajan_08642
C.cajan_08643 C.cajan_08653 C.cajan_08683 C.cajan_08909 C.cajan_08931 C.cajan_08943 C.cajan_08947 C.cajan_08951 C.cajan_08974 C.cajan_08998 C.cajan_09088 C.cajan_09092 C.cajan_09104 C.cajan_09106 C.cajan_09114 C.cajan_09116 C.cajan_09145 C.cajan_09160 C.cajan_09178 C.cajan_09182 C.cajan_09217 C.cajan_09226 C.cajan_09246 C.cajan_09270 C.cajan_09281
C.cajan_09287 C.cajan_09299 C.cajan_09321 C.cajan_09322 C.cajan_09325 C.cajan_09335 C.cajan_09355 C.cajan_09372 C.cajan_09380 C.cajan_09390 C.cajan_09421 C.cajan_09450 C.cajan_09451 C.cajan_09454 C.cajan_09461 C.cajan_09462 C.cajan_09465 C.cajan_09481 C.cajan_09498 C.cajan_09503 C.cajan_09524 C.cajan_09564 C.cajan_09569 C.cajan_09577 C.cajan_09589
C.cajan_09600 C.cajan_09605 C.cajan_09618 C.cajan_09622 C.cajan_09630 C.cajan_09632 C.cajan_09638 C.cajan_09661 C.cajan_09702 C.cajan_09757 C.cajan_09778 C.cajan_09794 C.cajan_09799 C.cajan_09800 C.cajan_09812 C.cajan_09899 C.cajan_09904 C.cajan_09914 C.cajan_09918 C.cajan_09928 C.cajan_09958 C.cajan_10007 C.cajan_10046 C.cajan_10049 C.cajan_10064
C.cajan_10068 C.cajan_10072 C.cajan_10077 C.cajan_10080 C.cajan_10137 C.cajan_10142 C.cajan_10182 C.cajan_10207 C.cajan_10236 C.cajan_10242 C.cajan_10265 C.cajan_10296 C.cajan_10298 C.cajan_10308 C.cajan_10312 C.cajan_10350 C.cajan_10367 C.cajan_10373 C.cajan_10451 C.cajan_10480 C.cajan_10487 C.cajan_10508 C.cajan_10523 C.cajan_10527 C.cajan_10592
C.cajan_10594 C.cajan_10596 C.cajan_10635 C.cajan_10655 C.cajan_10664 C.cajan_10670 C.cajan_10707 C.cajan_10722 C.cajan_10753 C.cajan_10765 C.cajan_10782 C.cajan_10785 C.cajan_10788 C.cajan_10801 C.cajan_10821 C.cajan_10833 C.cajan_10846 C.cajan_10849 C.cajan_10861 C.cajan_10863 C.cajan_10869 C.cajan_10879 C.cajan_10901 C.cajan_10902 C.cajan_10922
C.cajan_10926 C.cajan_10930 C.cajan_10931 C.cajan_10932 C.cajan_10950 C.cajan_10959 C.cajan_10968 C.cajan_10976 C.cajan_11021 C.cajan_11039 C.cajan_11094 C.cajan_11101 C.cajan_11113 C.cajan_11183 C.cajan_11188 C.cajan_11198 C.cajan_11205 C.cajan_11270 C.cajan_11409 C.cajan_11416 C.cajan_11420 C.cajan_11441 C.cajan_11460 C.cajan_11473 C.cajan_11521
C.cajan_11542 C.cajan_11545 C.cajan_11547 C.cajan_11551 C.cajan_11570 C.cajan_11588 C.cajan_11597 C.cajan_11600 C.cajan_11603 C.cajan_11617 C.cajan_11658 C.cajan_11730 C.cajan_11762 C.cajan_11782 C.cajan_11785 C.cajan_11805 C.cajan_11824 C.cajan_11848 C.cajan_11852 C.cajan_11853 C.cajan_11858 C.cajan_11896 C.cajan_11901 C.cajan_11910 C.cajan_11918
C.cajan_11958 C.cajan_11961 C.cajan_11982 C.cajan_12033 C.cajan_12034 C.cajan_12043 C.cajan_12054 C.cajan_12074 C.cajan_12082 C.cajan_12084 C.cajan_12103 C.cajan_12145 C.cajan_12192 C.cajan_12205 C.cajan_12224 C.cajan_12302 C.cajan_12306 C.cajan_12324 C.cajan_12328 C.cajan_12353 C.cajan_12369 C.cajan_12391 C.cajan_12394 C.cajan_12396 C.cajan_12433
C.cajan_12440 C.cajan_12443 C.cajan_12444 C.cajan_12460 C.cajan_12468 C.cajan_12500 C.cajan_12506 C.cajan_12511 C.cajan_12532 C.cajan_12544 C.cajan_12546 C.cajan_12560 C.cajan_12566 C.cajan_12575 C.cajan_12579 C.cajan_12586 C.cajan_12605 C.cajan_12617 C.cajan_12651 C.cajan_12681 C.cajan_12693 C.cajan_12713 C.cajan_12733 C.cajan_12745 C.cajan_12751
C.cajan_12760 C.cajan_12773 C.cajan_12801 C.cajan_12804 C.cajan_12811 C.cajan_12825 C.cajan_12881 C.cajan_12898 C.cajan_12911 C.cajan_12914 C.cajan_12925 C.cajan_12937 C.cajan_12975 C.cajan_12981 C.cajan_12986 C.cajan_13000 C.cajan_13013 C.cajan_13024 C.cajan_13072 C.cajan_13096 C.cajan_13114 C.cajan_13116 C.cajan_13128 C.cajan_13129 C.cajan_13133
